A KEGG organism pathway
Organism: Orientia tsutsugamushi Boryong (Prokaryotes > Bacteria > Alphaproteobacteria > Orientia)
Genes are placed on KEGG's reference pathway by orthology. The organism may not use every step.

Reactions:
  Succinate <=> Fumarate. Quinone + Succinate <=> Hydroquinone + Fumarate (R02164, EC 1.3.5.1). Catalysed by succinate dehydrogenase flavoprotein subunit: sdhA (OTBS_1698); succinate dehydrogenase iron-sulfur subunit: sdhB (OTBS_1699); succinate dehydrogenase cytochrome b subunit: sdhC (OTBS_1696); succinate dehydrogenase membrane anchor subunit: sdhD (OTBS_1697).
  Fumarate <=> (S)-Malate. (S)-Malate <=> Fumarate + H2O (R01082, EC 4.2.1.2). Catalysed by fumarate hydratase, class II: fumC (OTBS_0663).
  Pyruvate => Phosphoenolpyruvate. ATP + Pyruvate + Orthophosphate <=> AMP + Phosphoenolpyruvate + Diphosphate (R00206, EC 2.7.9.1). Catalysed by pyruvate, orthophosphate dikinase: ppdK (OTBS_0767).
  Oxaloacetate => (S)-Malate. (S)-Malate + NAD+ <=> Oxaloacetate + NADH + H+ (R00342, EC 1.1.1.37). Catalysed by malate dehydrogenase: mdh (OTBS_1845).
  Succinate => Succinyl-CoA. ATP + Succinate + CoA <=> ADP + Orthophosphate + Succinyl-CoA (R00405, EC 6.2.1.5). Catalysed by succinyl-CoA synthetase alpha subunit: sucD (OTBS_0150); succinyl-CoA synthetase beta subunit: sucC (OTBS_0151).
  2-Oxoglutarate => Isocitrate. Isocitrate + NADP+ <=> 2-Oxoglutarate + CO2 + NADPH + H+ (R00267, EC 1.1.1.42). Catalysed by isocitrate dehydrogenase: icd (OTBS_0842).
  10-Formyltetrahydrofolate => 5,10-Methenyltetrahydrofolate. 5,10-Methenyltetrahydrofolate + H2O <=> 10-Formyltetrahydrofolate + H+ (R01655, EC 3.5.4.9). Catalysed by methylenetetrahydrofolate dehydrogenase (NADP+) / methenyltetrahydrofolate cyclohydrolase: folD (OTBS_1842).
  5,10-Methenyltetrahydrofolate => 5,10-Methylenetetrahydrofolate. 5,10-Methylenetetrahydrofolate + NADP+ <=> 5,10-Methenyltetrahydrofolate + NADPH (R01220, EC 1.5.1.5). Catalysed by methylenetetrahydrofolate dehydrogenase (NADP+) / methenyltetrahydrofolate cyclohydrolase: folD.

Name of this pathway: Carbon fixation pathways in prokaryotes - Orientia tsutsugamushi Boryong
KEGG pathway ots00720
Class: Metabolism > Energy metabolism

Carbon fixation is an important pathway for autotrophs living in various environments. Plants and cyanobacteria fix CO2 as organic compounds using solar energy mainly by the reductive pentose phosphate cycle (also called Calvin cycle, Calvin-Benson cycle, or Calvin-Benson-Bassham cycle). There are, at least, five additional carbon fixation pathways known to exist in autotrophic bacteria and archaea, which differ in reducing compounds, energy source, and oxygen sensitivity of enzymes. (i) The reductive citric acid cycle (Arnon-Buchanan cycle) is found in microaerophiles and anaerobes, such as green sulfur bacteria. In one complete turn of this cycle, four molecules of CO2 are fixed by the enzymes that are sensitive to oxygen, resulting in the production of one molecule of oxaloacetate, which is itself an intermediate of the cycle. (ii) The reductive acetyl-CoA pathway (Wood-Ljungdahl pathway) is found in strictly anaerobic bacteria and archaea (Proteobacteria, Planctomycetes, Spirochaetes, and Euryarchaeota), some of which are methane-forming. A bifunctional enzyme, carbon monoxide dehydrogenase/acetyl-CoA synthase, catalyzes the reactions from CO2 to CO and from CO2 to a methyl group, and then to generate acetyl-CoA. (iii) The 3-hydroxypropionate bicycle is found in some green non-sulphur bacteria of the family Chloroflexaceae. In one complete turn of this bicycle, three molecules of bicarbonate are converted into one molecule of pyruvate. In addition, this bicycle provides the secondary benefit of useful intermediates for biosynthesis: acetyl-CoA, glyoxylate, and succinyl-CoA. (iv) The hydroxypropionate-hydroxybutyrate cycle is found in aerobic Crenarchaeota, Acidianus, Metallosphaera, and Sulfolobales. Some of the intermediates and the carboxylation reactions are the same as in the 3-hydroxypropionate bicycle. One complete turn of this cycle generates two molecules of acetyl-CoA, one of which is reutilized in the the cycle and the other is removed for cell material biosynthesis. (v) The dicarboxylate-hydroxybutyrate cycle was named after its intermediates: succinate (a kind of dicarboxylate) and hydroxybutyrate. This cycle has been found only in Ignicoccus hospitals, a strictly anaerobic hyperthermophilic archaea. Recent genome study suggests that this cycle may exist in Desulfurococcales (to which Ignicoccus belongs) and Thermoproteales (a taxon close to the origin of archaea). The first half of the cycle, from acetyl-CoA to succinate-CoA, corresponds to the reductive citric acid cycle and the latter half of the cycle, from succinate-CoA to two molecules of acetyl-CoA, corresponds to the hydroxypropionate-hydroxybutyrate cycle.
